A KEGG organism pathway
Organism: Dyadobacter sandarakinus (Prokaryotes > Bacteria > Bacteroidota > Dyadobacter)
Genes are placed on KEGG's reference pathway by orthology. The organism may not use every step.
Only part of this genome's gene assignments is listed here.

## Reactions
- UDP-N-acetyl-alpha-D-glucosamine => UDP-N-acetyl-3-(1-carboxyvinyl)-D-glucosamine. Phosphoenolpyruvate + UDP-N-acetyl-alpha-D-glucosamine <=> UDP-N-acetyl-3-(1-carboxyvinyl)-D-glucosamine + Orthophosphate (R00660, EC 2.5.1.7). Catalysed by UDP-N-acetylglucosamine 1-carboxyvinyltransferase: murA (HWI92_16550).
- UDP-N-acetyl-3-(1-carboxyvinyl)-D-glucosamine => UDP-N-acetylmuramate. UDP-N-acetylmuramate + NAD+ <=> UDP-N-acetyl-3-(1-carboxyvinyl)-D-glucosamine + NADH + H+ (R03191, EC 1.3.1.98). Catalysed by UDP-N-acetylmuramate dehydrogenase: murB (HWI92_18065).
- UDP-N-acetylmuramate => UDP-N-acetylmuramoyl-L-alanine. ATP + UDP-N-acetylmuramate + L-Alanine <=> ADP + Orthophosphate + UDP-N-acetylmuramoyl-L-alanine (R03193, EC 6.3.2.8). Catalysed by UDP-N-acetylmuramate--alanine ligase: HWI92_20515.
- UDP-N-acetylmuramoyl-L-alanine => UDP-N-acetylmuramoyl-L-alanyl-D-glutamate. ATP + UDP-N-acetylmuramoyl-L-alanine + D-Glutamate <=> ADP + Orthophosphate + UDP-N-acetylmuramoyl-L-alanyl-D-glutamate (R02783, EC 6.3.2.9). Catalysed by UDP-N-acetylmuramoylalanine--D-glutamate ligase: murD (HWI92_20500).
- UDP-N-acetylmuramoyl-L-alanyl-gamma-D-glutamyl-L-lysine + D-Alanyl-D-alanine => UDPMurNAc(oyl-L-Ala-D-gamma-Glu-L-Lys-D-Ala-D-Ala). ATP + UDP-N-acetylmuramoyl-L-alanyl-gamma-D-glutamyl-L-lysine + D-Alanyl-D-alanine <=> ADP + Orthophosphate + UDPMurNAc(oyl-L-Ala-D-gamma-Glu-L-Lys-D-Ala-D-Ala) (R04573, EC 6.3.2.10). Catalysed by Alr-MurF fusion protein: HWI92_13065; UDP-N-acetylmuramoyl-tripeptide--D-alanyl-D-alanine ligase: HWI92_15250.
- UDPMurNAc(oyl-L-Ala-D-gamma-Glu-L-Lys-D-Ala-D-Ala) + di-trans,poly-cis-Undecaprenyl phosphate => MurAc(oyl-L-Ala-D-gamma-Glu-L-Lys-D-Ala-D-Ala)-diphospho-undecaprenol. UDPMurNAc(oyl-L-Ala-D-gamma-Glu-L-Lys-D-Ala-D-Ala) + di-trans,poly-cis-Undecaprenyl phosphate <=> UMP + MurAc(oyl-L-Ala-D-gamma-Glu-L-Lys-D-Ala-D-Ala)-diphospho-undecaprenol (R05629, EC 2.7.8.13). Catalysed by phospho-N-acetylmuramoyl-pentapeptide-transferase: HWI92_18670.
- MurAc(oyl-L-Ala-D-gamma-Glu-L-Lys-D-Ala-D-Ala)-diphospho-undecaprenol => Undecaprenyl-diphospho-N-acetylmuramoyl-(N-acetylglucosamine)-L-alanyl-gamma-D-glutamyl-L-lysyl-D-alanyl-D-alanine. MurAc(oyl-L-Ala-D-gamma-Glu-L-Lys-D-Ala-D-Ala)-diphospho-undecaprenol + UDP-N-acetyl-alpha-D-glucosamine <=> Undecaprenyl-diphospho-N-acetylmuramoyl-(N-acetylglucosamine)-L-alanyl-gamma-D-glutamyl-L-lysyl-D-alanyl-D-alanine + UDP (R05662, EC 2.4.1.227). Catalysed by UDP-N-acetylglucosamine--N-acetylmuramyl-(pentapeptide) pyrophosphoryl-undecaprenol N-acetylglucosamine transferase: murG (HWI92_20510).
- UDP-N-acetylmuramoyl-L-alanyl-D-glutamate => UDP-N-acetylmuramoyl-L-alanyl-gamma-D-glutamyl-meso-2,6-diaminopimelate. ATP + UDP-N-acetylmuramoyl-L-alanyl-D-glutamate + meso-2,6-Diaminoheptanedioate <=> ADP + Orthophosphate + UDP-N-acetylmuramoyl-L-alanyl-gamma-D-glutamyl-meso-2,6-diaminopimelate (R02788, EC 6.3.2.13). Catalysed by UDP-N-acetylmuramoyl-L-alanyl-D-glutamate--2,6-diaminopimelate ligase: HWI92_18675.
- UDP-N-acetylmuramoyl-L-alanyl-gamma-D-glutamyl-meso-2,6-diaminopimelate + D-Alanyl-D-alanine => UDP-N-acetylmuramoyl-L-alanyl-D-glutamyl-6-carboxy-L-lysyl-D-alanyl-D-alanine. ATP + UDP-N-acetylmuramoyl-L-alanyl-gamma-D-glutamyl-meso-2,6-diaminopimelate + D-Alanyl-D-alanine <=> ADP + Orthophosphate + UDP-N-acetylmuramoyl-L-alanyl-D-glutamyl-6-carboxy-L-lysyl-D-alanyl-D-alanine (R04617, EC 6.3.2.10). Catalysed by Alr-MurF fusion protein: HWI92_13065; UDP-N-acetylmuramoyl-tripeptide--D-alanyl-D-alanine ligase: HWI92_15250.
- UDP-N-acetylmuramoyl-L-alanyl-D-glutamyl-6-carboxy-L-lysyl-D-alanyl-D-alanine + di-trans,poly-cis-Undecaprenyl phosphate => Undecaprenyl-diphospho-N-acetylmuramoyl-L-alanyl-D-glutamyl-meso-2,6-diaminopimeloyl-D-alanyl-D-alanine. UDP-N-acetylmuramoyl-L-alanyl-D-glutamyl-6-carboxy-L-lysyl-D-alanyl-D-alanine + di-trans,poly-cis-Undecaprenyl phosphate <=> UMP + Undecaprenyl-diphospho-N-acetylmuramoyl-L-alanyl-D-glutamyl-meso-2,6-diaminopimeloyl-D-alanyl-D-alanine (R05630, EC 2.7.8.13). Catalysed by phospho-N-acetylmuramoyl-pentapeptide-transferase: HWI92_18670.
- Undecaprenyl-diphospho-N-acetylmuramoyl-L-alanyl-D-glutamyl-meso-2,6-diaminopimeloyl-D-alanyl-D-alanine => Undecaprenyl-diphospho-N-acetylmuramoyl-(N-acetylglucosamine)-L-alanyl-D-glutamyl-meso-2,6-diaminopimeloyl-D-alanyl-D-alanine. Undecaprenyl-diphospho-N-acetylmuramoyl-L-alanyl-D-glutamyl-meso-2,6-diaminopimeloyl-D-alanyl-D-alanine + UDP-N-acetyl-alpha-D-glucosamine <=> Undecaprenyl-diphospho-N-acetylmuramoyl-(N-acetylglucosamine)-L-alanyl-D-glutamyl-meso-2,6-diaminopimeloyl-D-alanyl-D-alanine + UDP (R05032, EC 2.4.1.227). Catalysed by UDP-N-acetylglucosamine--N-acetylmuramyl-(pentapeptide) pyrophosphoryl-undecaprenol N-acetylglucosamine transferase: murG.
- UDP-N-acetyl-3-(1-carboxyvinyl)-D-glucosamine => UDP-N-acetylmuramate. UDP-N-acetylmuramate + NADP+ <=> UDP-N-acetyl-3-(1-carboxyvinyl)-D-glucosamine + NADPH + H+ (R03192, EC 1.3.1.98). Catalysed by UDP-N-acetylmuramate dehydrogenase: murB.
- D-Alanine <=> D-Alanyl-D-alanine. ATP + 2 D-Alanine <=> ADP + Orthophosphate + D-Alanyl-D-alanine (R01150, EC 6.3.2.4). Catalysed by D-alanine-D-alanine ligase: HWI92_13305.
- di-trans,poly-cis-Undecaprenol => di-trans,poly-cis-Undecaprenyl phosphate. ATP + di-trans,poly-cis-Undecaprenol <=> ADP + di-trans,poly-cis-Undecaprenyl phosphate (R05626, EC 2.7.1.66). Catalysed by undecaprenol kinase: HWI92_13515.
- trans,trans-Farnesyl diphosphate => di-trans,poly-cis-Undecaprenyl diphosphate. trans,trans-Farnesyl diphosphate + 8 Isopentenyl diphosphate <=> di-trans,poly-cis-Undecaprenyl diphosphate + 8 Diphosphate (R06447, EC 2.5.1.31). Catalysed by undecaprenyl diphosphate synthase: HWI92_15840.
- di-trans,poly-cis-Undecaprenyl diphosphate => di-trans,poly-cis-Undecaprenyl phosphate. di-trans,poly-cis-Undecaprenyl diphosphate + H2O <=> di-trans,poly-cis-Undecaprenyl phosphate + Orthophosphate (R05627, EC 3.6.1.27). Catalysed by undecaprenyl-diphosphatase: HWI92_06140; undecaprenyl-diphosphatase: HWI92_03035.

## Other genes on the map
- HWI92_18680: transpeptidase family protein [K03587; EC 3.4.16.4]
- HWI92_20505: FtsW\/RodA\/SpoVE family cell cycle protein [K03588; EC 2.4.99.28]
- mtgA (HWI92_09015): monofunctional biosynthetic peptidoglycan transglycosylase [K03814; EC 2.4.99.28]
- HWI92_12870: transglycosylase domain-containing protein [K05366; EC 2.4.99.28, 3.4.16.4]
- HWI92_22960: transglycosylase domain-containing protein [K05366; EC 2.4.99.28, 3.4.16.4]
- pbpC (HWI92_18310): penicillin-binding protein 1C [K05367; EC 2.4.99.28]
- mrdA (HWI92_08600): penicillin-binding protein 2 [K05515; EC 3.4.16.4]
- rodA (HWI92_08595): rod shape-determining protein RodA [K05837; EC 2.4.99.28]
- dacB (HWI92_10120): D-alanyl-D-alanine carboxypeptidase\/D-alanyl-D-alanine-endopeptidase [K07259; EC 3.4.16.4, 3.4.21.-]
- HWI92_19140: D-alanyl-D-alanine carboxypeptidase [K07259; EC 3.4.16.4, 3.4.21.-]

The pathway described above: Peptidoglycan biosynthesis - Dyadobacter sandarakinus
KEGG pathway dsn00550
Class: Metabolism > Glycan biosynthesis and metabolism
